Synthesis of Leukotrienes (LT) and Eoxins (EX)

Organism: Saccharomyces cerevisiae
Source: Reactome R-SCE-2142691; GO: leukotriene metabolic process (GO:0006691)

Inferred computationally, by protein orthology, from the curated human pathway; names of forms and residue numbers follow that pathway's proteins.

PMID: 17623009, 6311078, 19130894, 19244215

Part of: Arachidonate metabolism

Steps, following the curated links (steps without a link are placed after those that make their inputs):

(1) ABCC1 mediates LTC4 export from the cell
Equation: ATP [cytosol] + LTC4 [cytosol] + H2O [cytosol] -> H+ [cytosol] + Pi [cytosol] + ADP [cytosol] + LTC4 [extracellular region]
Catalysed by: Homologues of ABCC1 [plasma membrane], ABC-type transporter activity
Where:
  LTC4 = leukotriene C4(2-)
  Homologues of ABCC1 = any of ABCC1 (BPT1), ABCC1 (YCF1)
PMID: 10064732, 2753893
Followed by: step 2

(2) GGT1, 5 dimers hydrolyse LTC4 to LTD4
Equation: LTC4 + H2O -> LTD4 + L-Glu
Takes place in: extracellular region
Catalysed by: GGT1, 5 dimers [plasma membrane], glutathione gamma-glutamate hydrolase (EC 3.4.19.13)
Where:
  LTD4 = leukotriene D4(1-)
  L-Glu = L-glutamate(1-)
  GGT1, 5 dimers = any of GGT1 dimer, GGT5 dimer
  GGT1 dimer = complex of GGT1(1-380) (ECM38), GGT1(381-569) (ECM38)
  GGT5 dimer = complex of GGT5(1-387) (ECM38), GGT5(388-586) (ECM38)
PMID: 6122208, 21447318

(3) LTA4 is hydrolyzed to LTB4
Equation: LTA4 + H2O -> LTB4
Takes place in: cytosol
Catalysed by: LTA4H:Zn2+, leukotriene-A4 hydrolase activity (EC 3.3.2.6)
Where:
  LTA4 = leukotriene A4(1-)
  LTB4 = leukotriene B4(1-)
  LTA4H:Zn2+ = complex of Zn2+, LTA4H (LAP2)
PMID: 2995393, 6490615

Participating genes (4): BPT1, ECM38, LAP2, YCF1